A KEGG organism pathway
Organism: Acetivibrio saccincola (Prokaryotes > Bacteria > Clostridia > Acetivibrio)
Genes are placed on KEGG's reference pathway by orthology. The organism may not use every step.

Genes
* rpsB (HVS_06430): 30S ribosomal protein S2 [K02967]
* rpsC (HVS_15360): 30S ribosomal protein S3 [K02982]
* rpsD (HVS_15255): 30S ribosomal protein S4 [K02986]
* rpsE (HVS_15310): 30S ribosomal protein S5 [K02988]
* rpsF (HVS_01220): 30S ribosomal protein S6 [K02990]
* rpsG (HVS_13160): 30S ribosomal protein S7 [K02992]
* rpsH (HVS_15325): 30S ribosomal protein S8 [K02994]
* rpsI (HVS_02860): 30S ribosomal protein S9 [K02996]
* rpsJ (HVS_15395): 30S ribosomal protein S10 [K02946]
* rpsK (HVS_15260): 30S ribosomal protein S11 [K02948]
* rpsL (HVS_13165): 30S ribosomal protein S12 [K02950]
* rpsM (HVS_15265): 30S ribosomal protein S13 [K02952]
* rpsO (HVS_10180): 30S ribosomal protein S15 [K02956]
* rpsP (HVS_08535): 30S ribosomal protein S16 [K02959]
* rpsQ (HVS_15345): 30S ribosomal protein S17 [K02961]
* rpsR (HVS_01230): 30S ribosomal protein S18 [K02963]
* rpsS (HVS_15370): 30S ribosomal protein S19 [K02965]
* rpsT (HVS_07315): 30S ribosomal protein S20 [K02968]
* rpsU (HVS_11350): 30S ribosomal protein S21 [K02970]
* rplA (HVS_13195): 50S ribosomal protein L1 [K02863]
* rplB (HVS_15375): 50S ribosomal protein L2 [K02886]
* rplC (HVS_15390): 50S ribosomal protein L3 [K02906]
* rplD (HVS_15385): 50S ribosomal protein L4 [K02926]
* rplE (HVS_15330): 50S ribosomal protein L5 [K02931]
* rplF (HVS_15320): 50S ribosomal protein L6 [K02933]
* rplL (HVS_13185): 50S ribosomal protein L7/L12 [K02935]
* rplI (HVS_01340): 50S ribosomal protein L9 [K02939]
* rplJ (HVS_13190): 50S ribosomal protein L10 [K02864]
* rplK (HVS_13200): 50S ribosomal protein L11 [K02867]
* rplM (HVS_02855): 50S ribosomal protein L13 [K02871]
* rplN (HVS_15340): 50S ribosomal protein L14 [K02874]
* rplO (HVS_15300): 50S ribosomal protein L15 [K02876]
* rplP (HVS_15355): 50S ribosomal protein L16 [K02878]
* rplQ (HVS_15245): 50S ribosomal protein L17 [K02879]
* rplR (HVS_15315): 50S ribosomal protein L18 [K02881]
* rplS (HVS_09395): 50S ribosomal protein L19 [K02884]
* rplT (HVS_06495): 50S ribosomal protein L20 [K02887]
* rplU (HVS_11735): 50S ribosomal protein L21 [K02888]
* rplV (HVS_15365): 50S ribosomal protein L22 [K02890]
* rplW (HVS_15380): 50S ribosomal protein L23 [K02892]
* rplX (HVS_15335): 50S ribosomal protein L24 [K02895]
* rpmA (HVS_11725): 50S ribosomal protein L27 [K02899]
* rpmB (HVS_11040): 50S ribosomal protein L28 [K02902]
* rpmC (HVS_15350): 50S ribosomal protein L29 [K02904]
* rpmD (HVS_15305): 50S ribosomal protein L30 [K02907]
* rpmE (HVS_01270): 50S ribosomal protein L31 [K02909]
* rpmF (HVS_10820): 50S ribosomal protein L32 [K02911]
* rpmG (HVS_13215): 50S ribosomal protein L33 [K02913]
* rpmH (HVS_16450): 50S ribosomal protein L34 [K02914]
* rpmI (HVS_06490): 50S ribosomal protein L35 [K02916]
* rpmJ (HVS_15270): 50S ribosomal protein L36 [K02919]
* rplGB (HVS_13170): Ribosome-associated protein L7Ae-like protein [K07590]
* HVS_15280: 50S ribosomal protein L14e [K02875]
* HVS_12010: 16S ribosomal RNA [K01977]
* HVS_15405: 23S ribosomal RNA [K01980]
* HVS_11995: 5S ribosomal RNA [K01985]

The pathway described above: Ribosome - Acetivibrio saccincola
KEGG pathway hsc03010
Class: Genetic Information Processing > Translation
